Glycine, serine and threonine metabolism - Halocella sp. SP3-1
KEGG pathway hals00260
Organism: Halocella sp. SP3-1 (Prokaryotes > Bacteria > Clostridia > Halocella)
Genes are placed on KEGG's reference pathway by orthology. The organism may not use every step.
Class: Metabolism > Amino acid metabolism

## Threonine biosynthesis, aspartate => homoserine => threonine (module M00018, complete in this genome)
1) L-Aspartate => 4-Phospho-L-aspartate. ATP + L-Aspartate <=> ADP + 4-Phospho-L-aspartate (R00480, EC 2.7.2.4). Catalysed by aspartate kinase: dapG (D7D81_13365), D7D81_13495.
2) 4-Phospho-L-aspartate => L-Aspartate 4-semialdehyde. L-Aspartate 4-semialdehyde + Orthophosphate + NADP+ <=> 4-Phospho-L-aspartate + NADPH + H+ (R02291, EC 1.2.1.11). Catalysed by aspartate-semialdehyde dehydrogenase: asd (D7D81_18695).
3) L-Aspartate 4-semialdehyde <=> L-Homoserine. L-Homoserine + NAD+ <=> L-Aspartate 4-semialdehyde + NADH + H+ (R01773, EC 1.1.1.3). Catalysed by homoserine dehydrogenase: D7D81_13500. Alternatively: L-Homoserine + NADP+ <=> L-Aspartate 4-semialdehyde + NADPH + H+ (R01775, EC 1.1.1.3). Catalysed by homoserine dehydrogenase: D7D81_13500.
4) L-Homoserine => O-Phospho-L-homoserine. ATP + L-Homoserine <=> ADP + O-Phospho-L-homoserine (R01771, EC 2.7.1.39). Catalysed by homoserine kinase: D7D81_13505.
5) O-Phospho-L-homoserine => L-Threonine. O-Phospho-L-homoserine + H2O <=> L-Threonine + Orthophosphate (R01466, EC 4.2.3.1). Catalysed by threonine synthase: D7D81_09195.

## Glycine cleavage system (module M00621, complete in this genome)
1) Glycine + Lipoylprotein <=> [Protein]-S8-aminomethyldihydrolipoyllysine + CO2 (R03425, EC 1.4.4.2). Catalysed by glycine cleavage system P protein (glycine dehydrogenase) subunit 1: D7D81_02625; glycine cleavage system P protein (glycine dehydrogenase) subunit 2: D7D81_02620.
2) [Protein]-S8-aminomethyldihydrolipoyllysine + Tetrahydrofolate <=> Dihydrolipoylprotein + 5,10-Methylenetetrahydrofolate + Ammonia (R04125, EC 2.1.2.10). Catalysed by glycine cleavage system T protein (aminomethyltransferase): gcvT (D7D81_02635).
3) Dihydrolipoylprotein => Lipoylprotein. Dihydrolipoylprotein + NAD+ <=> Lipoylprotein + NADH + H+ (R03815, EC 1.8.1.4). Catalysed by dihydrolipoyl dehydrogenase: lpdA (D7D81_14985).
4) From the substrate of step 2: Glycine + Tetrahydrofolate => Ammonia + 5,10-Methylenetetrahydrofolate. Glycine + Tetrahydrofolate + NAD+ <=> 5,10-Methylenetetrahydrofolate + Ammonia + CO2 + NADH + H+ (R01221, EC 1.4.1.27). Catalysed by glycine cleavage system P protein (glycine dehydrogenase) subunit 1: D7D81_02625; glycine cleavage system P protein (glycine dehydrogenase) subunit 2: D7D81_02620; dihydrolipoyl dehydrogenase: lpdA; glycine cleavage system T protein (aminomethyltransferase): gcvT; glycine cleavage system H protein: gcvH (D7D81_02630).

## Further reactions
* Glycine <=> L-Serine. 5,10-Methylenetetrahydrofolate + Glycine + H2O <=> Tetrahydrofolate + L-Serine (R00945, EC 2.1.2.1). Catalysed by glycine hydroxymethyltransferase: D7D81_05630.
* 3-Phospho-D-glycerate <=> 3-Phosphonooxypyruvate. 3-Phospho-D-glycerate + NAD+ <=> 3-Phosphonooxypyruvate + NADH + H+ (R01513, EC 1.1.1.95). Catalysed by D-3-phosphoglycerate dehydrogenase / 2-oxoglutarate reductase: D7D81_02305, D7D81_12875.
* L-Serine => L-Tryptophan. L-Serine + Indoleglycerol phosphate <=> L-Tryptophan + D-Glyceraldehyde 3-phosphate + H2O (R02722, EC 4.2.1.20). Catalysed by tryptophan synthase alpha chain: D7D81_06885, D7D81_18715; tryptophan synthase beta chain: trpB (D7D81_17220).
* D-Glycerate => 2-Phospho-D-glycerate. D-Glycerate + ATP <=> 2-Phospho-D-glycerate + ADP (R08572, EC 2.7.1.165). Catalysed by glycerate 2-kinase: D7D81_19425.
* 2-Phospho-D-glycerate <=> 3-Phospho-D-glycerate (R01518, EC 5.4.2.12). Catalysed by 2,3-bisphosphoglycerate-independent phosphoglycerate mutase: D7D81_05815.

## Modules complete in this genome
* Threonine biosynthesis, aspartate => homoserine => threonine (M00018)
* Glycine cleavage system (M00621)
